Organism: Marchantia polymorpha
Source: MapMan bin assignment (PLAZA 5.0)

Ferrochelatase (1):
Mapoly0046s0095

Oxygenase (1):
Mapoly0016s0114

Phytochromobilin synthase (1):
Mapoly0015s0102

MapMan bin: Coenzyme metabolism > tetrapyrrol biosynthesis > heme biosynthesis and modification
Identifier: 7.12.5
Parent bin: Coenzyme metabolism > tetrapyrrol biosynthesis
Child terms with annotated genes: Coenzyme metabolism > tetrapyrrol biosynthesis > heme biosynthesis and modification > ferrochelatase (1); Coenzyme metabolism > tetrapyrrol biosynthesis > heme biosynthesis and modification > heme oxygenase (1); Coenzyme metabolism > tetrapyrrol biosynthesis > heme biosynthesis and modification > phytochromobilin synthase (1)
